Organism: Sarcoptes scabiei. Proteins placed by automatic annotation (unreviewed entries).

Sub-pathway: L-glutamate from 2-oxoglutarate and L-glutamine (NAD(+) route)
Step 1 of 1: glutamate synthase (NADH) (EC 1.4.1.14). Genes: SSS_3768 (A0A834VC43)
  2 L-glutamate + NAD(+) = L-glutamine + 2-oxoglutarate + NADH + H(+) [RHEA:13753]

Pathway: L-glutamate biosynthesis via GLT pathway (amino-acid biosynthesis) in Sarcoptes scabiei.
